L-histidine biosynthesis in Xylanimonas oleitrophica

Class: Amino-acid biosynthesis. Proteins placed by automatic annotation (unreviewed entries).

Sub-pathway: L-histidine from 5-phospho-alpha-D-ribose 1-diphosphate
Step 1 of 9: ATP phosphoribosyltransferase (EC 2.4.2.17). Genes: hisG (DNL40_10450, A0A2W5YEE0)
  1-(5-phospho-beta-D-ribosyl)-ATP + diphosphate = 5-phospho-alpha-D-ribose 1-diphosphate + ATP [RHEA:18473]
Step 2 of 9: phosphoribosyl-ATP diphosphatase (EC 3.6.1.31). Genes: hisE (DNL40_10445, A0A2W5WNQ0)
  1-(5-phospho-beta-D-ribosyl)-ATP + H2O = 1-(5-phospho-beta-D-ribosyl)-5'-AMP + diphosphate + H(+) [RHEA:22828]
Step 3 of 9: phosphoribosyl-AMP cyclohydrolase (EC 3.5.4.19); phosphoribosyl-ATP diphosphatase (EC 3.6.1.31). Genes: hisI (DNL40_11310, A0A2W5WW91)
  1-(5-phospho-beta-D-ribosyl)-5'-AMP + H2O = 1-(5-phospho-beta-D-ribosyl)-5-[(5-phospho-beta-D-ribosylamino)methylideneamino]imidazole-4-carboxamide [RHEA:20049]
  1-(5-phospho-beta-D-ribosyl)-ATP + H2O = 1-(5-phospho-beta-D-ribosyl)-5'-AMP + diphosphate + H(+) [RHEA:22828]
Step 4 of 9: 1-(5-phosphoribosyl)-5-[(5-phosphoribosylamino)methylideneamino]imidazole-4-carboxamide isomerase (EC 5.3.1.16). Genes: hisA (DNL40_03710, A0A2W5WXS7)
  1-(5-phospho-beta-D-ribosyl)-5-[(5-phospho-beta-D-ribosylamino)methylideneamino]imidazole-4-carboxamide = 5-[(5-phospho-1-deoxy-D-ribulos-1-ylimino)methylamino]-1-(5-phospho-beta-D-ribosyl)imidazole-4-carboxamide [RHEA:15469]
Step 5 of 9: imidazole glycerol-phosphate synthase (EC 4.3.2.10). Genes: hisF (DNL40_11325, A0A2W5XRV9)
  5-[(5-phospho-1-deoxy-D-ribulos-1-ylimino)methylamino]-1-(5-phospho-beta-D-ribosyl)imidazole-4-carboxamide + L-glutamine = D-erythro-1-(imidazol-4-yl)glycerol 3-phosphate + 5-amino-1-(5-phospho-beta-D-ribosyl)imidazole-4-carboxamide + L-glutamate + H(+) [RHEA:24793]
Step 5 of 9: imidazole glycerol-phosphate synthase (EC 4.3.2.10); glutaminase (EC 3.5.1.2). Genes: hisH (DNL40_03705, A0A2W5YJX8)
  5-[(5-phospho-1-deoxy-D-ribulos-1-ylimino)methylamino]-1-(5-phospho-beta-D-ribosyl)imidazole-4-carboxamide + L-glutamine = D-erythro-1-(imidazol-4-yl)glycerol 3-phosphate + 5-amino-1-(5-phospho-beta-D-ribosyl)imidazole-4-carboxamide + L-glutamate + H(+) [RHEA:24793]
  L-glutamine + H2O = L-glutamate + NH4(+) [RHEA:15889]
Step 6 of 9: imidazoleglycerol-phosphate dehydratase (EC 4.2.1.19). Genes: hisB (DNL40_03695, A0A2W5WWB9)
  D-erythro-1-(imidazol-4-yl)glycerol 3-phosphate = 3-(imidazol-4-yl)-2-oxopropyl phosphate + H2O [RHEA:11040]
Step 7 of 9: histidinol-phosphate transaminase (EC 2.6.1.9). Genes: hisC (DNL40_03690, A0A2W5WVG5)
  L-histidinol phosphate + 2-oxoglutarate = 3-(imidazol-4-yl)-2-oxopropyl phosphate + L-glutamate [RHEA:23744]
Step 8 of 9: histidinol-phosphatase (EC 3.1.3.15). Genes: hisN (DNL40_13845, A0A2W5XR57)
  L-histidinol phosphate + H2O = L-histidinol + phosphate [RHEA:14465]
Step 9 of 9: histidinol dehydrogenase (EC 1.1.1.23). Genes: hisD (DNL40_03660, A0A2W5WVW2)
  L-histidinol + 2 NAD(+) + H2O = L-histidine + 2 NADH + 3 H(+) [RHEA:20641]
